EMBL GEMs Paraburkholderia xenovorans LB400: Transport, Outer Membrane
Organism: Paraburkholderia xenovorans LB400
34 reactions and 11 genes.
The model file names no subsystems; reactions are grouped by the subsystem or pathway that their identifiers have in BiGG, VMH, KEGG or MetaCyc, so a group may be only a fragment of its pathway.

- 3,4-Dihydroxybenzoate [extracellular space] <-> 3,4-Dihydroxybenzoate [periplasm]. 3,4DHBZt2, encoded by WP_011493163.1.
- 3,4-Dihydroxy-trans-cinnamate [extracellular space] <-> 3,4-Dihydroxy-trans-cinnamate [periplasm]. DHCINM transport via diffusion  extracellular to periplasm, no gene assigned.
- 3-Methylbutanoic acid [extracellular space] <-> 3-Methylbutanoic acid [periplasm]. 3-methylbutanoic acid transport via diffusion (extracellular to periplasm), encoded by WP_007175919.1 or WP_007179123.1.
- 3-Oxoadipate [extracellular space] <-> 3-Oxoadipate [periplasm]. 3OXOADPt LPAREN ex RPAREN, no gene assigned.
- 4-Hydroxybenzoate [extracellular space] <-> 4-Hydroxybenzoate [periplasm]. 4-Hydroxybenzoate transport (extracellular), encoded by WP_007175919.1 or WP_007179123.1.
- Arsenate [extracellular space] <-> Arsenate [periplasm]. Arsenate transporter (extracellular to periplasm), encoded by WP_007175919.1 or WP_007179123.1.
- Butanol [extracellular space] <-> Butanol [periplasm]. Butanol transport via diffusion (extracellular to periplasm), encoded by WP_007175919.1 or WP_007179123.1.
- Benzoate [extracellular space] <-> Benzoate [periplasm]. Benzoate transport via diffusion (extracellular to periplasm), encoded by WP_007175919.1 or WP_007179123.1.
- Choline sulfate [extracellular space] <-> Choline sulfate [periplasm]. CHOLS LPAREN ex RPAREN, encoded by WP_007180896.1.
- Coniferol [extracellular space] <-> Coniferol [periplasm]. Conyferyl alcohol transport via diffusion  extracellular to periplasm, no gene assigned.
- Chromate [extracellular space] <-> Chromate [periplasm]. Cromate transport via diffusion (extracellular to periplasm), encoded by WP_007175919.1 or WP_007179123.1.
- Dodecanoate (n-C12:0) [extracellular space] -> Dodecanoate (n-C12:0) [periplasm]. Fatty acid (dodecanoate) transport via facilitated irreversible diffusion (extracellular to periplasm), encoded by WP_011487198.1.
- Fe-enterobactin [extracellular space] + H+ [periplasm] -> H+ [cytosol] + Fe-enterobactin [periplasm]. Fe-enterobactin transport via ton system (extracellular), no gene assigned.
- Guanine [extracellular space] <-> Guanine [periplasm]. Guanine transport via diffusion (extracellular to periplasm), encoded by WP_007175919.1 or WP_007179123.1.
- Hexadecanoate (n-C16:0) [extracellular space] -> Hexadecanoate (n-C16:0) [periplasm]. Hexadecanoate transport via facilitated irreversible diffusion (extracellular to periplasm), encoded by WP_011487198.1.
- Hexadecenoate (n-C16:1) [extracellular space] -> Hexadecenoate (n-C16:1) [periplasm]. Hexadecenoate transport via facilitated irreversible diffusion (extracellular to periplasm), encoded by WP_011487198.1.
- 4-Hydroxyphenylacetate [extracellular space] <-> 4-Hydroxyphenylacetate [periplasm]. 4-hydroxyphenylacetate transport via diffusion (extracellular to periplasm), encoded by WP_011490270.1.
- Isobutyrate [extracellular space] <-> Isobutyrate [periplasm]. Isobutyrate transport via diffusion (extracellular to periplasm), encoded by WP_007175919.1 or WP_007179123.1.
- KDO(2)-lipid IV(A) [periplasm] -> KDO(2)-lipid IV(A) [extracellular space]. KDO(2)-lipid IV A transport via vector (periplasm to extracellular), no gene assigned.
- L-Cysteate [extracellular space] <-> L-Cysteate [periplasm]. L-cysteate transport via ABC system  (extracellular to periplasm), encoded by WP_007175919.1 or WP_007179123.1.
- M-Xylene [extracellular space] <-> M-Xylene [periplasm]. Xylt1, no gene assigned.
- Octadecanoate (n-C18:0) [extracellular space] -> Octadecanoate (n-C18:0) [periplasm]. Octadecanoate transport via facilitated irreversible diffusion (extracellular to periplasm), encoded by WP_011487198.1.
- Octadecenoate (n-C18:1) [extracellular space] -> Octadecenoate (n-C18:1) [periplasm]. Octadecenoate (n-C18:1) transport via facilitated irreversible diffusion (extracellular to periplasm), encoded by WP_011487198.1.
- Oxalate [extracellular space] <-> Oxalate [periplasm]. Oxalate:Formate antiporter (extracellular to periplasm), encoded by WP_007175919.1 or WP_007179123.1.
- 1-Propanol [extracellular space] <-> 1-Propanol [periplasm]. Propanol transport via diffusion (extracellular to periplasm), encoded by WP_007175919.1 or WP_007179123.1.
- P-methyltoluene [extracellular space] <-> P-methyltoluene [periplasm]. P Xylt1, no gene assigned.
- Trans 4 Hydroxycinnamate [extracellular space] <-> Trans 4 Hydroxycinnamate [periplasm]. T4HCINNM transport via diffusion  extracellular to periplasm, no gene assigned.
- Toluene [extracellular space] <-> Toluene [periplasm]. Toluene  outer membrane porin transport, encoded by WP_007175919.1 or WP_007179123.1 or WP_011487198.1.
- Tetradecanoate (n-C14:0) [extracellular space] -> Tetradecanoate (n-C14:0) [periplasm]. Tetradecanoate transport via facilitated irreversible diffusion (extracellular to periplasm), encoded by WP_011487198.1.
- Tetradecenoate (n-C14:1) [extracellular space] -> Tetradecenoate (n-C14:1) [periplasm]. Tetradecenoate transport via facilitated irreversible diffusion (extracellular to periplasm), encoded by WP_011487198.1.
- Novobiocin [extracellular space] <-> Novobiocin [periplasm]. Novobiocin transport via diffusion (extracellular to periplasm), spontaneous (no gene).
- H+ [periplasm] + Novobiocin [periplasm] -> H+ [cytosol] + Novobiocin [extracellular space]. Novobiocin transport via TolC system, encoded by (WP_011487707.1 and WP_011489722.1 and WP_011494257.1) or (WP_011489328.1 and WP_011489721.1 and WP_011494257.1) or (WP_011489721.1 and WP_011489722.1 and WP_011494257.1).
- Rifampin [extracellular space] <-> Rifampin [periplasm]. Rifampin transport via diffusion (extracellular to periplasm), spontaneous (no gene).
- H+ [periplasm] + Rifampin [periplasm] -> H+ [cytosol] + Rifampin [extracellular space]. Rifampin transport via TolC system, encoded by (WP_011487707.1 and WP_011489722.1 and WP_011494257.1) or (WP_011489328.1 and WP_011489721.1 and WP_011494257.1) or (WP_011489721.1 and WP_011489722.1 and WP_011494257.1).

Genes: WP_011493163.1, WP_007175919.1, WP_007179123.1, WP_007180896.1, WP_011487198.1, WP_011490270.1, WP_011487707.1, WP_011489722.1, WP_011494257.1, WP_011489328.1, WP_011489721.1